MapMan bin: Nucleotide metabolism > pyrimidines > catabolism
Species: Oryza sativa Japonica Group
Database: MapMan bin assignment (MapMan store resource 541)
Identifier: 6.2.4
Parent bin: Nucleotide metabolism > pyrimidines
Child terms with annotated genes: Nucleotide metabolism > pyrimidines > catabolism > pyrimidine monophosphate hydrolase (1); Nucleotide metabolism > pyrimidines > catabolism > cytidine deaminase (CDA) (2); Nucleotide metabolism > pyrimidines > catabolism > dihydropyrimidine dehydrogenase (PYD1) (1); Nucleotide metabolism > pyrimidines > catabolism > dihydopyrimidine aminohydrolase (PYD2) (1); Nucleotide metabolism > pyrimidines > catabolism > beta-ureidopropionase (PYD3) (1); Nucleotide metabolism > pyrimidines > catabolism > alanine aminotransferase (PYD4) (3); Nucleotide metabolism > pyrimidines > catabolism > pseudouridine catabolic pathway (2)

Nucleotide metabolism > pyrimidines > catabolism > pyrimidine monophosphate hydrolase (1):
LOC4333582

Nucleotide metabolism > pyrimidines > catabolism > cytidine deaminase (CDA) (2):
LOC_Os06g40910, LOC4325937

Nucleotide metabolism > pyrimidines > catabolism > dihydropyrimidine dehydrogenase (PYD1) (1):
LOC4330657

Nucleotide metabolism > pyrimidines > catabolism > dihydopyrimidine aminohydrolase (PYD2) (1):
- LOC4327558 (dihydropyrimidinase)

Nucleotide metabolism > pyrimidines > catabolism > beta-ureidopropionase (PYD3) (1):
LOC4343249

Nucleotide metabolism > pyrimidines > catabolism > alanine aminotransferase (PYD4) (3):
- LOC4331779 (alanine--glyoxylate aminotransferase 2 homolog 1, mitochondrial)
- LOC4332775 (alanine--glyoxylate aminotransferase 2 homolog 3, mitochondrial)
- LOC4339095 (alanine--glyoxylate aminotransferase 2 homolog 2, mitochondrial)

Nucleotide metabolism > pyrimidines > catabolism > pseudouridine catabolic pathway (2):
- LOC_Os08g39420
- LOC_Os05g09370
